Folate transport and metabolism - Methanosarcina lacustris
KEGG pathway mls04981
Organism: Methanosarcina lacustris (Prokaryotes > Archaea > Methanobacteriota > Methanosarcina)
Projected from a reference pathway through KEGG orthologs, so not all of it need apply to this organism.
Class: Organismal Systems > Digestive system

## Genes
* MSLAZ_0749: Serine hydroxymethyltransferase / L-threonine aldolase / L-allo-threonine aldolase [K00600; EC 2.1.2.1]
* MSLAZ_0150: Thymidylate synthase [K00560; EC 2.1.1.45]
